# Biotin metabolism - Microbacterium triticisoli
KEGG pathway mimz00780
Organism: Microbacterium triticisoli (Prokaryotes > Bacteria > Actinomycetota > Microbacterium)
Derived from the reference map by orthology, which does not show that the pathway is active here.
Only part of this genome's gene assignments is listed here.
Class: Metabolism > Metabolism of cofactors and vitamins

[Reactions]
  Malonyl-[acp] methyl ester => 3-Ketoglutaryl-[acp] methyl ester. Malonyl-[acp] methyl ester + Malonyl-[acyl-carrier protein] <=> 3-Ketoglutaryl-[acp] methyl ester + CO2 + Acyl-carrier protein (R10115, EC 2.3.1.179). Catalysed by 3-oxoacyl-[acyl-carrier-protein] synthase II: OED01_07455.
  Glutaryl-[acp] methyl ester => 3-Ketopimeloyl-[acp] methyl ester. Glutaryl-[acp] methyl ester + Malonyl-[acyl-carrier protein] <=> 3-Ketopimeloyl-[acp] methyl ester + CO2 + Acyl-carrier protein (R10119, EC 2.3.1.179). Catalysed by 3-oxoacyl-[acyl-carrier-protein] synthase II: OED01_07455.
